(S)-allantoin degradation in Ascobolus immersus RN42

Class: Nitrogen metabolism. Proteins placed by automatic annotation (unreviewed entries).

Sub-pathway: allantoate from (S)-allantoin
Step 1 of 1: allantoinase (EC 3.5.2.5). Genes: BJ508DRAFT_412762 (A0A3N4IFZ3)
  (S)-allantoin + H2O = allantoate + H(+) [RHEA:17029]
